Organism: Tessaracoccus antarcticus. Proteins placed by automatic annotation (unreviewed entries).

Sub-pathway: NH(3) and pyruvate from L-alanine
Step 1 of 1: alanine dehydrogenase (EC 1.4.1.1). Genes: ald (EAX62_00555, A0A3M0G8B2)
  L-alanine + NAD(+) + H2O = pyruvate + NH4(+) + NADH + H(+) [RHEA:18405]

Pathway: L-alanine degradation via dehydrogenase pathway (amino-acid degradation) in Tessaracoccus antarcticus.
